Tetrahydrofolate biosynthesis in Fervidobacterium ngatamarikiense

Class: Cofactor biosynthesis. Proteins placed by automatic annotation (unreviewed entries).

Other members. Genes: acpS (JM64_07410, A0A172T452)
